Organism: Marchantia polymorpha
Source: MapMan bin assignment (PLAZA 5.0)

Genes assigned to this bin (7):
Mapoly0213s0009, Mapoly0049s0002, Mapoly0013s0154, Mapoly0268s0001, Mapoly0213s0010, Mapoly0127s0010, Mapoly0217s0009

MapMan bin: Enzyme classification > EC_1 oxidoreductases > EC_1.10 oxidoreductase acting on diphenol or related substance as donor
Identifier: 50.1.10
Parent bin: Enzyme classification > EC_1 oxidoreductases
